EMBL GEMs Spirochaeta cellobiosiphila DSM 17781: Histidine metabolism
Organism: Spirochaeta cellobiosiphila DSM 17781
9 reactions and 12 genes.
The model file names no subsystems; reactions are grouped by the subsystem or pathway that their identifiers have in BiGG, VMH, KEGG or MetaCyc, so a group may be only a fragment of its pathway.

1. Histidinol-phosphatase (HISTP), EC 3.1.3.15
   H2O + L-Histidinol phosphate → L-Histidinol + Phosphate  (cytosol)
   Genes: WP_028972953.1 or WP_028974107.1 or WP_028974629.1

2. Histidinol dehydrogenase (HISTD), EC 1.1.1.23
   H2O + L-Histidinol + 2 NAD+ → 3 H+ + L-Histidine + 2 NADH  (cytosol)
   Genes: WP_028974622.1

3. Phosphoribosylpyrophosphate synthetase (PRPPS), EC 2.7.6.1
   ATP + Alpha-D-Ribose 5-phosphate ⇌ AMP + H+ + 5-Phospho-alpha-D-ribose 1-diphosphate  (cytosol)
   Genes: WP_028972488.1 or WP_028974595.1

4. ATP phosphoribosyltransferase (ATPPRT), EC 2.4.2.17
   ATP + 5-Phospho-alpha-D-ribose 1-diphosphate → Diphosphate + 1-(5-Phosphoribosyl)-ATP  (cytosol)
   Genes: WP_028974106.1

5. Phosphoribosyl-ATP pyrophosphatase (PRATPP), EC 3.6.1.31
   H2O + 1-(5-Phosphoribosyl)-ATP → H+ + Diphosphate + 1-(5-Phosphoribosyl)-AMP  (cytosol)
   Genes: WP_028975208.1 or WP_053227963.1

6. Phosphoribosyl-AMP cyclohydrolase (PRAMPC), EC 3.5.4.19
   H2O + 1-(5-Phosphoribosyl)-AMP → 1-(5-Phosphoribosyl)-5-[(5-phosphoribosylamino)methylideneamino]imidazole-4-carboxamide  (cytosol)
   Genes: WP_028975208.1 or WP_053227963.1

7. 1-(5-phosphoribosyl)-5-[(5-phosphoribosylamino)methylideneamino)imidazole-4-carboxamide isomerase (PRMICI), EC 5.3.1.16
   1-(5-Phosphoribosyl)-5-[(5-phosphoribosylamino)methylideneamino]imidazole-4-carboxamide ⇌ 5-[(5-phospho-1-deoxyribulos-1-ylamino)methylideneamino]-1-(5-phosphoribosyl)imidazole-4-carboxamide  (cytosol)
   Genes: WP_028973821.1

8. Imidazole-glycerol-3-phosphate synthase (IG3PS), EC 4.1.3.-
   L-Glutamine + 5-[(5-phospho-1-deoxyribulos-1-ylamino)methylideneamino]-1-(5-phosphoribosyl)imidazole-4-carboxamide → 5-Amino-1-(5-Phospho-D-ribosyl)imidazole-4-carboxamide + D-erythro-1-(Imidazol-4-yl)glycerol 3-phosphate + L-Glutamate + H+  (cytosol)
   Genes: WP_028973711.1 or WP_028973712.1 or (WP_028973711.1 and WP_028973712.1)

9. Imidazoleglycerol-phosphate dehydratase (IGPDH), EC 4.2.1.19
   D-erythro-1-(Imidazol-4-yl)glycerol 3-phosphate → H2O + 3-(Imidazol-4-yl)-2-oxopropyl phosphate  (cytosol)
   Genes: WP_028974107.1